Nucleotide metabolism > pyrimidines > de novo biosynthesis
Magnolia biondii, MapMan bin assignment (PLAZA 5.0)

Identifier: 6.2.1
Parent bin: Nucleotide metabolism > pyrimidines
Child terms with annotated genes: Nucleotide metabolism > pyrimidines > de novo biosynthesis > carbamoyl phosphate synthetase heterodimer (3); Nucleotide metabolism > pyrimidines > de novo biosynthesis > aspartate transcarbamoylase (1); Nucleotide metabolism > pyrimidines > de novo biosynthesis > dihydroorotase (1); Nucleotide metabolism > pyrimidines > de novo biosynthesis > dihydroorotate dehydrogenase (1); Nucleotide metabolism > pyrimidines > de novo biosynthesis > CTP synthetase (4)

Nucleotide metabolism > pyrimidines > de novo biosynthesis > carbamoyl phosphate synthetase heterodimer (3):
MBI07_g22390_MAGBIO, MBI17_g19523_MAGBIO, MBI17_g43655_MAGBIO

Nucleotide metabolism > pyrimidines > de novo biosynthesis > aspartate transcarbamoylase (1):
MBI06_g04395_MAGBIO

Nucleotide metabolism > pyrimidines > de novo biosynthesis > dihydroorotase (1):
MBI07_g30188_MAGBIO

Nucleotide metabolism > pyrimidines > de novo biosynthesis > dihydroorotate dehydrogenase (1):
MBI03_g13828_MAGBIO

Nucleotide metabolism > pyrimidines > de novo biosynthesis > CTP synthetase (4):
MBI10_g30430_MAGBIO, MBI18_g24948_MAGBIO, MBI18_g25770_MAGBIO, MBI18_g45606_MAGBIO
